Polypeptide chain elongation in Idiomarina zobellii

Class: Protein biosynthesis. Proteins placed by automatic annotation (unreviewed entries).

Other members. Genes: efp (AFK76_10820, A0A837NF43)
